Na+-translocating NADH dehydrogenase in Telluria mixta ACM 1762

Genome GCF_029223865.1 (Betaproteobacteria); 1 of 7 orthologous groups present.

- NqrF, Na+-transporting NADH:ubiquinone oxidoreductase, subunit NqrF (COG2871; EC 7.2.1.1): P0M04_RS30675 (WP_259450327.1, 353 aa)
  a ubiquinone + n Na(+)(in) + NADH + H(+) = a ubiquinol + n Na(+)(out) + NAD(+)
Not found in this genome: NqrA (COG1726), NqrB (COG1805), NqrC (COG2869), NqrD (COG1347), NqrE (COG2209), NqrM (COG2991)
